Organism: Secale cereale
Source: MapMan bin assignment (PLAZA 5.0)

Genes assigned to this bin (1):
- GWHGASIY030767

MapMan bin: RNA biosynthesis > RNA polymerase II-dependent transcription > transcription initiation > TFIIh basal transcription factor complex > core module > component TFB4
Identifier: 15.3.3.5.1.6
Parent bin: RNA biosynthesis > RNA polymerase II-dependent transcription > transcription initiation > TFIIh basal transcription factor complex > core module
